Cobalamin transport and metabolism - Hipposideros armiger (great roundleaf bat)
KEGG pathway hai04980
Organism: Hipposideros armiger (great roundleaf bat) (Eukaryotes > Animals > Mammals > Chiroptera)
The steps and any description are KEGG's general ones. This genome's genes are matched to them by orthology.
Class: Organismal Systems > Digestive system

## Interactions and regulation (reference wiring, genes placed by orthology)
- TCN1 binds Cyanocobalamin/Methylcobalamin/Cobamide coenzyme.
- ZNF143/ZNF76 binds HCFC1.
- ZNF143/ZNF76 is linked to THAP11 (relation type not given).
- HCFC1 induces expression of MMACHC.
- MMAB activates Cob(II)alamin by binding.
- Cobamide coenzyme activates MMUT.
- Cobamide coenzyme binds MMAA.
- MMAA binds MMUT.
- CBLIF binds Cyanocobalamin/Methylcobalamin/Cobamide coenzyme.
- TCN2 binds Cyanocobalamin/Methylcobalamin/Cobamide coenzyme.
- TCN2 binds CD320.
- CD320 binds TCN2.
- TCN2 dissociates from Cyanocobalamin/Methylcobalamin/Cobamide coenzyme.
- Hydroxocobalamin/Cyanocobalamin/Methylcobalamin activates MMACHC by binding.
- Cob(II)alamin binds MMADHC.
- Cob(II)alamin activates MMADHC by binding.
- MMADHC changes state to Cob(II)alamin.

## Genes
- MTR (109387735): methionine synthase isoform X1 [K00548; EC 2.1.1.13]
- MMAB (109386141): cob(I)yrinic acid a,c-diamide adenosyltransferase, mitochondrial isoform X1 [K00798; EC 2.5.1.17]
- MMUT (109371886): methylmalonyl-CoA mutase, mitochondrial [K01847; EC 5.4.99.2]
- ABCD4 (109381614): ATP-binding cassette sub-family D member 4 isoform X1 [K05678; EC 7.6.2.8]
- CD320 (109396051): CD320 antigen [K06734]
- MMAA (109393106): GTPase [K07588; EC 3.6.5.-]
- PRDX1 (109375512): peroxiredoxin-1 [K13279; EC 1.11.1.24]
- 109391623: peroxiredoxin-1 [K13279; EC 1.11.1.24]
- CBLIF (109390014): gastric intrinsic factor [K14615]
- LMBRD1 (109373969): LMBR1 domain-containing protein 1 [K14617]
- MMACHC (109375517): methylmalonic aciduria and homocystinuria type C protein [K14618; EC 1.16.1.6, 2.5.1.151]
- TCN2 (109383112): transcobalamin-2 [K14619]
- HCFC1 (109394336): host cell factor 1 isoform X1 [K14966]
- ZNF143 (109390143): zinc finger protein 143/76 [K20828]
- ZNF76 (109392448): zinc finger protein 143/76 [K20828]
- THAP11 (109388566): THAP domain-containing protein 11 [K23211]
- TCN1 (109390005): transcobalamin-1 [K25741]
- MMADHC (109384876): cobalamin trafficking protein CblD [K26006]
